A KEGG organism pathway
Organism: Gottschalkiaceae bacterium SANA (Prokaryotes > Bacteria > other Bacillota > unclassified Gottschalkiaceae)
The steps and any description are KEGG's general ones. This genome's genes are matched to them by orthology.
Only part of this genome's gene assignments is listed here.

Genes
* ligA (SANA_20630): DNA ligase (NAD+) [K01972; EC 6.5.1.2]
* polA (SANA_12340): DNA polymerase I [K02335; EC 2.7.7.7]
* SANA_00990: uracil-DNA glycosylase [K03648; EC 3.2.2.27]
* nth (SANA_21920): endonuclease III [K10773; EC 3.2.2.-, 4.2.99.18]

This pathway is Base excision repair - Gottschalkiaceae bacterium SANA.
KEGG pathway gbx03410
Class: Genetic Information Processing > Replication and repair
